A KEGG organism pathway
Organism: Devosia rhizoryzae (Prokaryotes > Bacteria > Alphaproteobacteria > Devosia)
The steps and any description are KEGG's general ones. This genome's genes are matched to them by orthology.

Reactions
* Propenoyl-CoA <=> 3-Hydroxypropionyl-CoA. 3-Hydroxypropionyl-CoA <=> Propenoyl-CoA + H2O (R03045, EC 4.2.1.17). Catalysed by 3-hydroxyacyl-CoA dehydrogenase / enoyl-CoA hydratase / 3-hydroxybutyryl-CoA epimerase: JI748_00595.
* 3-Oxopropanoate => Acetyl-CoA. 3-Oxopropanoate + CoA + NAD+ <=> Acetyl-CoA + CO2 + NADH + H+ (R00705, EC 1.2.1.18, 1.2.1.27). Catalysed by malonate-semialdehyde dehydrogenase (acetylating) / methylmalonate-semialdehyde dehydrogenase: JI748_13670.
* 3-Oxopropanoate => Acetyl-CoA. 3-Oxopropanoate + CoA + NADP+ <=> Acetyl-CoA + CO2 + NADPH + H+ (R00706, EC 1.2.1.18). Catalysed by malonate-semialdehyde dehydrogenase (acetylating) / methylmalonate-semialdehyde dehydrogenase: JI748_13670.
* 3-Oxopropanoate <=> beta-Alanine. L-Alanine + 3-Oxopropanoate <=> Pyruvate + beta-Alanine (R00907, EC 2.6.1.18). Catalysed by beta-alanine--pyruvate transaminase: JI748_13665.
* 5,6-Dihydrouracil <=> 3-Ureidopropionate. 5,6-Dihydrouracil + H2O <=> 3-Ureidopropionate (R02269, EC 3.5.2.2). Catalysed by dihydropyrimidinase: hydA (JI748_13685).
* 3-Ureidopropionate <=> beta-Alanine. 3-Ureidopropionate + H2O <=> beta-Alanine + CO2 + Ammonia (R00905, EC 3.5.1.6). Catalysed by beta-ureidopropionase / N-carbamoyl-L-amino-acid hydrolase: JI748_13675.
* 3-Aminopropanal => beta-Alanine. 3-Aminopropanal + NAD+ + H2O <=> beta-Alanine + NADH + H+ (R00904, EC 1.2.1.3). Catalysed by aldehyde dehydrogenase (NAD+): JI748_11740, JI748_12490.
* 4-Aminobutyraldehyde => 4-Aminobutanoate. 4-Aminobutyraldehyde + NAD+ + H2O <=> 4-Aminobutanoate + NADH + H+ (R02549, EC 1.2.1.3). Catalysed by aldehyde dehydrogenase (NAD+): JI748_11740, JI748_12490.

The pathway described above: beta-Alanine metabolism - Devosia rhizoryzae
KEGG pathway drh00410
Class: Metabolism > Metabolism of other amino acids
